L-tryptophan biosynthesis in Fusarium austroafricanum

Class: Amino-acid biosynthesis. Proteins placed by automatic annotation (unreviewed entries).

Sub-pathway: L-tryptophan from chorismate
Step 4 of 5: indole-3-glycerol-phosphate synthase (EC 4.1.1.48); phosphoribosylanthranilate isomerase (EC 5.3.1.24); anthranilate synthase (EC 4.1.3.27). Genes: F53441_3329 (A0A8H4KPQ1)
  1-(2-carboxyphenylamino)-1-deoxy-D-ribulose 5-phosphate + H(+) = (1S,2R)-1-C-(indol-3-yl)glycerol 3-phosphate + CO2 + H2O [RHEA:23476]
  N-(5-phospho-beta-D-ribosyl)anthranilate = 1-(2-carboxyphenylamino)-1-deoxy-D-ribulose 5-phosphate [RHEA:21540]
  chorismate + L-glutamine = anthranilate + pyruvate + L-glutamate + H(+) [RHEA:21732]
Step 5 of 5: tryptophan synthase (EC 4.2.1.20). Genes: F53441_1905 (A0A8H4KUA4), F53441_12135 (A0A8H4NR15)
  (1S,2R)-1-C-(indol-3-yl)glycerol 3-phosphate + L-serine = D-glyceraldehyde 3-phosphate + L-tryptophan + H2O [RHEA:10532]
